7,8-dihydroneopterin triphosphate biosynthesis in Saccharopolyspora spinosa

Class: Cofactor biosynthesis. Proteins placed by automatic annotation (unreviewed entries).

Sub-pathway: 7,8-dihydroneopterin triphosphate from GTP
Step 1 of 1: GTP cyclohydrolase I (EC 3.5.4.16). Genes: folE (A8926_1423, A0A2N3XT32), folE (A8926_2435, A0A2N3XVR9)
  GTP + H2O = 7,8-dihydroneopterin 3'-triphosphate + formate + H(+) [RHEA:17473]
